L-valine biosynthesis in Solemya elarraichensis gill symbiont

Class: Amino-acid biosynthesis. Proteins placed by automatic annotation (unreviewed entries).

Sub-pathway: L-valine from pyruvate
Step 1 of 4: acetolactate synthase (EC 2.2.1.6). Genes: BOW52_08305 (A0A1T2L0G1), BOW52_08300 (A0A1T2L0H7)
  2 pyruvate + H(+) = (2S)-2-acetolactate + CO2 [RHEA:25249]
Step 2 of 4: ketol-acid reductoisomerase (NADP(+)) (EC 1.1.1.86); ketol-acid reductoisomerase [NAD(P)(+)] (EC 1.1.1.383). Genes: BOW52_08310 (A0A1T2L0Q6)
  (2R)-2,3-dihydroxy-3-methylbutanoate + NADP(+) = (2S)-2-acetolactate + NADPH + H(+) [RHEA:22068]
Step 3 of 4: dihydroxy-acid dehydratase (EC 4.2.1.9). Genes: ilvD (BOW52_05950, A0A1T2L5L8)
  (2R,3R)-2,3-dihydroxy-3-methylpentanoate = (S)-3-methyl-2-oxopentanoate + H2O [RHEA:27694]
  (2R)-2,3-dihydroxy-3-methylbutanoate = 3-methyl-2-oxobutanoate + H2O [RHEA:24809]
Step 4 of 4: branched-chain-amino-acid transaminase (EC 2.6.1.42). Genes: ilvE (BOW52_00020, A0A1T2LDU8)
  L-leucine + 2-oxoglutarate = 4-methyl-2-oxopentanoate + L-glutamate [RHEA:18321]
  L-isoleucine + 2-oxoglutarate = (S)-3-methyl-2-oxopentanoate + L-glutamate [RHEA:24801]
  L-valine + 2-oxoglutarate = 3-methyl-2-oxobutanoate + L-glutamate [RHEA:24813]
